One subsystem of EMBL GEMs Bacillus gobiensis FJAT 4402, a genome-scale metabolic model of Bacillus gobiensis FJAT 4402: 9 reactions and 1 gene.
The model file names no subsystems; reactions are grouped by the subsystem or pathway that their identifiers have in BiGG, VMH, KEGG or MetaCyc, so a group may be only a fragment of its pathway.

reaction | equation | compartment | EC | gene rule | PMID
FASm220 | 3 H+ + (S)-Methylmalonyl-CoA + 2 NADPH + Arachidic acid → CO2 + CoA + H2O + 2 NADP+ + Methyl behenic acid | cytosol | - | - | -
FASm240 | 3 H+ + (S)-Methylmalonyl-CoA + 2 NADPH + Methyl behenic acid → CO2 + CoA + H2O + 2 NADP+ + Dimethyl lignoceric acid | cytosol | - | - | -
FASm260 | 3 H+ + (S)-Methylmalonyl-CoA + 2 NADPH + Dimethyl lignoceric acid → CO2 + CoA + H2O + 2 NADP+ + Tri-methyl hexacosanoate | cytosol | - | - | -
FASm280 | 3 H+ + (S)-Methylmalonyl-CoA + 2 NADPH + Tri-methyl hexacosanoate → CO2 + CoA + H2O + 2 NADP+ + Tetra-methyl octacosanoate | cytosol | - | - | -
PDIMAS | 2 H+ + 2 Tetra-methyl octacosanoate + Phthiocerol A → 2 H2O + Phthiocerol dimycocerosate A (Mtb) | cytosol | - | - | -
PREPTHS | 14 H+ + 2 Malonyl-CoA + 2 (S)-Methylmalonyl-CoA + 10 NADPH + Eicosanoyl-ACP (n-C20:0) → 2 CO2 + 4 CoA + 5 H2O + 10 NADP+ + Phthiocerol precursor bound ACP | cytosol | - | - | -
PREPHACPH | H2O + Phthiocerol precursor bound ACP → Acyl carrier protein + H+ + Phthiocerol precursor | cytosol | - | WP_053604319.1 | -
PHTHDLS | H+ + Phthiocerol precursor → CO2 + Phthiodolone | cytosol | - | - | -
PHTHS | S-Adenosyl-L-methionine + NADPH + Phthiodolone → S-Adenosyl-L-homocysteine + NADP+ + Phthiocerol A | cytosol | - | - | -

Subsystem: Membrane Metabolism